CTP biosynthesis via de novo pathway in Leptospira congkakensis

Class: Pyrimidine metabolism. Proteins placed by automatic annotation (unreviewed entries).

Sub-pathway: UDP from UMP (UMPK route)
Step 1 of 1: UMP kinase (EC 2.7.4.22). Genes: pyrH (EHQ69_14320, A0A4Z1AAH9)
  UMP + ATP = UDP + ADP [RHEA:24400]

Sub-pathway: CTP from UDP
Step 2 of 2: CTP synthase (glutamine hydrolyzing) (EC 6.3.4.2). Genes: pyrG (EHQ69_11595, A0A4Z1A6E3)
  UTP + L-glutamine + ATP + H2O = CTP + L-glutamate + ADP + phosphate + 2 H(+) [RHEA:26426]
  UTP + NH4(+) + ATP = CTP + ADP + phosphate + 2 H(+) [RHEA:16597]
  L-glutamine + H2O = L-glutamate + NH4(+) [RHEA:15889]
